Fluorobenzoate degradation - Mesorhizobium australicum
KEGG pathway mam00364
Organism: Mesorhizobium australicum (Prokaryotes > Bacteria > Alphaproteobacteria > Mesorhizobium)
The steps and any description are KEGG's general ones. This genome's genes are matched to them by orthology.
Only part of this genome's gene assignments is listed here.
Class: Metabolism > Xenobiotics biodegradation and metabolism

## Reactions
- Bromoxynil => 3,5-Dibromo-4-hydroxybenzamide. Bromoxynil + H2O <=> 3,5-Dibromo-4-hydroxybenzamide (R07780, EC 4.2.1.84). Catalysed by nitrile hydratase subunit alpha: Mesau_03512; nitrile hydratase subunit beta: Mesau_03513.
- 5-Fluoromuconolactone => 2-Maleylacetate. 5-Fluoromuconolactone + H2O <=> 2-Maleylacetate + Hydrofluoric acid (R08120, EC 3.1.1.45). Catalysed by carboxymethylenebutenolidase: Mesau_03457, Mesau_03653.
- 4-Fluoromuconolactone => 2-Maleylacetate. 4-Fluoromuconolactone + H2O <=> 2-Maleylacetate + Hydrofluoric acid (R08121, EC 3.1.1.45). Catalysed by carboxymethylenebutenolidase: Mesau_03457, Mesau_03653.
